One subsystem of 9544 (GEMsforTrophicLevels), a genome-scale metabolic model of Macaca mulatta: 38 reactions and 11 genes.

1. Medium-Chain Acyl Coenzyme A Dehydrogenase, EC 1.3.8.7, 1.3.8.8, 1.3.8.9, 1.3.99.-
   FAD + heneicosanoyl-CoA => (2E)-heneicosenoyl-CoA + FADH2  (mitochondria)
   Genes: ACAD9 or ACADM or ACADVL

2. Enoyl Coenzyme A Hydratase, EC 4.2.1.17
   (2E)-heneicosenoyl-CoA + H2O => 3-hydroxyheneicosanoyl-CoA  (mitochondria)
   Genes: HADHA and ECHS1 and EHHADH

3. 3-Hydroxyacyl Coenzyme A Dehydrogenase, EC 1.1.1.35, 1.1.1.211
   3-hydroxyheneicosanoyl-CoA + NAD+ => 3-oxoheneicosanoyl-CoA + H+ + NADH  (mitochondria)
   Genes: HADHA and HSD17B10 and HADH

4. Acetyl Coenzyme A C-Acyltransferase, EC 2.3.1.16, 1.1.1.211
   3-oxoheneicosanoyl-CoA + CoA => acetyl-CoA + nonadecanoyl-CoA  (mitochondria)
   Genes: ACAA2 and HADHA and HADHB

5. Medium-Chain Acyl Coenzyme A Dehydrogenase, EC 1.3.8.7, 1.3.8.8, 1.3.8.9, 1.3.99.-
   FAD + nonadecanoyl-CoA => (2E)-nonadecenoyl-CoA + FADH2  (mitochondria)
   Genes: ACAD9 or ACADM or ACADVL

6. Enoyl Coenzyme A Hydratase, EC 4.2.1.17
   (2E)-nonadecenoyl-CoA + H2O => 3-hydroxynonadecanoyl-CoA  (mitochondria)
   Genes: HADHA and ECHS1 and EHHADH

7. 3-Hydroxyacyl Coenzyme A Dehydrogenase, EC 1.1.1.35, 1.1.1.211
   3-hydroxynonadecanoyl-CoA + NAD+ => 3-oxononadecanoyl-CoA + H+ + NADH  (mitochondria)
   Genes: HADHA and HSD17B10 and HADH

8. Acetyl Coenzyme A C-Acyltransferase, EC 2.3.1.16, 1.1.1.211
   3-oxononadecanoyl-CoA + CoA => acetyl-CoA + heptadecanoyl-CoA  (mitochondria)
   Genes: ACAA2 and HADHA and HADHB

9. Medium-Chain Acyl Coenzyme A Dehydrogenase, EC 1.3.8.7, 1.3.8.8, 1.3.8.9, 1.3.99.-
   FAD + heptadecanoyl-CoA => (2E)-heptadecenoyl-CoA + FADH2  (mitochondria)
   Genes: ACAD9 or ACADM or ACADVL

10. Enoyl Coenzyme A Hydratase, EC 4.2.1.17
   (2E)-heptadecenoyl-CoA + H2O => 3-hydroxyheptadecanoyl-CoA  (mitochondria)
   Genes: HADHA and ECHS1 and EHHADH

11. 3-Hydroxyacyl Coenzyme A Dehydrogenase, EC 1.1.1.35, 1.1.1.211
   3-hydroxyheptadecanoyl-CoA + NAD+ => 3-oxoheptadecanoyl-CoA + H+ + NADH  (mitochondria)
   Genes: HADHA and HSD17B10 and HADH

12. Acetyl Coenzyme A C-Acyltransferase, EC 2.3.1.16, 1.1.1.211
   3-oxoheptadecanoyl-CoA + CoA => acetyl-CoA + pentadecanoyl-CoA  (mitochondria)
   Genes: ACAA2 and HADHA and HADHB

13. Medium-Chain Acyl Coenzyme A Dehydrogenase, EC 1.3.8.7, 1.3.8.8, 1.3.8.9, 1.3.99.-
   FAD + pentadecanoyl-CoA => (2E)-pentadecenoyl-CoA + FADH2  (mitochondria)
   Genes: ACAD9 or ACADM or ACADVL

14. Enoyl Coenzyme A Hydratase, EC 4.2.1.17
   (2E)-pentadecenoyl-CoA + H2O => 3-hydroxypentadecanoyl-CoA  (mitochondria)
   Genes: HADHA and ECHS1 and EHHADH

15. 3-Hydroxyacyl Coenzyme A Dehydrogenase, EC 1.1.1.35, 1.1.1.211
   3-hydroxypentadecanoyl-CoA + NAD+ => 3-oxopentadecanoyl-CoA + H+ + NADH  (mitochondria)
   Genes: HADHA and HSD17B10 and HADH

16. Acetyl Coenzyme A C-Acyltransferase, EC 2.3.1.16, 1.1.1.211
   3-oxopentadecanoyl-CoA + CoA => acetyl-CoA + tridecanoyl-CoA  (mitochondria)
   Genes: ACAA2 and HADHA and HADHB

17. Medium-Chain Acyl Coenzyme A Dehydrogenase, EC 1.3.8.7, 1.3.8.8, 1.3.8.9, 1.3.99.-
   FAD + tridecanoyl-CoA => (2E)-tridecenoyl-CoA + FADH2  (mitochondria)
   Genes: ACAD9 or ACADM or ACADVL

18. Enoyl Coenzyme A Hydratase, EC 4.2.1.17
   (2E)-tridecenoyl-CoA + H2O => 3-hydroxytridecanoyl-CoA  (mitochondria)
   Genes: HADHA and ECHS1 and EHHADH

19. 3-Hydroxyacyl Coenzyme A Dehydrogenase, EC 1.1.1.35, 1.1.1.211
   3-hydroxytridecanoyl-CoA + NAD+ => 3-oxotridecanoyl-CoA + H+ + NADH  (mitochondria)
   Genes: HADHA and HSD17B10 and HADH

20. Acetyl Coenzyme A C-Acyltransferase, EC 2.3.1.16, 1.1.1.211
   3-oxotridecanoyl-CoA + CoA => acetyl-CoA + undecanoyl-CoA  (mitochondria)
   Genes: ACAA2 and HADHA and HADHB

21. Medium-Chain Acyl Coenzyme A Dehydrogenase, EC 1.3.8.7, 1.3.99.-
   FAD + undecanoyl-CoA => (2E)-undecenoyl-CoA + FADH2  (mitochondria)
   Genes: ACAD9 or ACADM

22. Enoyl Coenzyme A Hydratase, EC 4.2.1.17
   (2E)-undecenoyl-CoA + H2O => 3-hydroxyundecanoyl-CoA  (mitochondria)
   Genes: HADHA and ECHS1 and EHHADH

23. 3-Hydroxyacyl Coenzyme A Dehydrogenase, EC 1.1.1.35, 1.1.1.211
   3-hydroxyundecanoyl-CoA + NAD+ => 3-oxoundecanoyl-CoA + H+ + NADH  (mitochondria)
   Genes: HADHA and HSD17B10 and HADH

24. Acetyl Coenzyme A C-Acyltransferase, EC 2.3.1.16, 1.1.1.211
   3-oxoundecanoyl-CoA + CoA => acetyl-CoA + nonanoyl-CoA  (mitochondria)
   Genes: ACAA2 and HADHA and HADHB

25. Medium-Chain Acyl Coenzyme A Dehydrogenase, EC 1.3.8.7, 1.3.99.-
   FAD + nonanoyl-CoA => (2E)-nonenoyl-CoA + FADH2  (mitochondria)
   Genes: ACAD9 or ACADM

26. Enoyl Coenzyme A Hydratase, EC 4.2.1.17
   (2E)-nonenoyl-CoA + H2O => 3-hydroxynonanoyl-CoA  (mitochondria)
   Genes: HADHA and ECHS1 and EHHADH

27. 3-Hydroxyacyl Coenzyme A Dehydrogenase, EC 1.1.1.35, 1.1.1.211
   3-hydroxynonanoyl-CoA + NAD+ => 3-oxononanoyl-CoA + H+ + NADH  (mitochondria)
   Genes: HADHA and HSD17B10 and HADH

28. Acetyl Coenzyme A C-Acyltransferase, EC 2.3.1.16, 1.1.1.211
   3-oxononanoyl-CoA + CoA => acetyl-CoA + heptanoyl-CoA  (mitochondria)
   Genes: ACAA2 and HADHA and HADHB

29. Medium-Chain Acyl Coenzyme A Dehydrogenase, EC 1.3.8.7, 1.3.99.-
   FAD + heptanoyl-CoA => (2E)-heptenoyl-CoA + FADH2  (mitochondria)
   Genes: ACAD9 or ACADM

30. Enoyl Coenzyme A Hydratase, EC 4.2.1.17
   (2E)-heptenoyl-CoA + H2O => 3-hydroxyheptanoyl-CoA  (mitochondria)
   Genes: HADHA and ECHS1 and EHHADH

31. 3-Hydroxyacyl Coenzyme A Dehydrogenase, EC 1.1.1.35, 1.1.1.211
   3-hydroxyheptanoyl-CoA + NAD+ => 3-oxoheptanoyl-CoA + H+ + NADH  (mitochondria)
   Genes: HADHA and HSD17B10 and HADH

32. Acetyl Coenzyme A C-Acyltransferase, EC 2.3.1.16, 1.1.1.211
   3-oxoheptanoyl-CoA + CoA => acetyl-CoA + pentanoyl-CoA  (mitochondria)
   Genes: ACAA2 and HADHA and HADHB

33. 2-Methyl-Branched-Chain-Enoyl Coenzyme A Reductase, EC 1.3.8.5
   FAD + pentanoyl-CoA => (2E)-pentenoyl-CoA + FADH2  (mitochondria)
   Genes: ACADSB

34. Enoyl Coenzyme A Hydratase, EC 4.2.1.17
   (2E)-pentenoyl-CoA + H2O => 3-hydroxypentanoyl-CoA  (mitochondria)
   Genes: HADHA and ECHS1 and EHHADH

35. 3-Hydroxyacyl Coenzyme A Dehydrogenase, EC 1.1.1.35, 1.1.1.211
   3-hydroxypentanoyl-CoA + NAD+ => 3-oxopentanoyl-CoA + H+ + NADH  (mitochondria)
   Genes: HADHA and HSD17B10 and HADH

36. Acetyl Coenzyme A C-Acyltransferase, EC 2.3.1.16, 1.1.1.211
   3-oxopentanoyl-CoA + CoA => acetyl-CoA + propanoyl-CoA  (mitochondria)
   Genes: ACAA2 and HADHA and HADHB

37. HMR 3396
   (10Z)-heptadecenoyl-CoA + 7 CoA + 6 FAD + 7 H2O + 7 NAD+ => 7 acetyl-CoA + 6 FADH2 + 7 H+ + 7 NADH + propanoyl-CoA  (mitochondria)

38. HMR 3397
   9-heptadecenoyl-CoA + 7 CoA + 6 FAD + 7 H2O + 7 NAD+ => 7 acetyl-CoA + 6 FADH2 + 7 H+ + 7 NADH + propanoyl-CoA  (mitochondria)

Genes: ACAD9, ACADM, ACADVL, HADHA, ECHS1, EHHADH, HSD17B10, HADH, ACAA2, HADHB, ACADSB

Subsystem: Beta oxidation of odd-chain fatty acids (mitochondrial)